Polypeptide chain elongation in Pseudidiomarina aestuarii

Class: Protein biosynthesis. Proteins placed by automatic annotation (unreviewed entries).

Other members. Genes: efp (CWE22_10060, A0A2T4CWP0)
